Amino sugar and nucleotide sugar metabolism - Desulfitobacterium elongatum NIT-TF6
KEGG pathway delo00520
Organism: Desulfitobacterium elongatum NIT-TF6
Derived from the reference map by orthology, which does not show that the pathway is active here.
Only part of this genome's gene assignments is listed here.
Class: Metabolism > Glycan biosynthesis and metabolism

UDP-GlcNAc biosynthesis, prokaryotes, Fru-6P => UDP-GlcNAc (module M00909, complete in this genome)
1. D-Fructose 6-phosphate => D-Glucosamine 6-phosphate. Reaction R00768.
2. D-Glucosamine 6-phosphate <=> alpha-D-Glucosamine 1-phosphate. Reaction R02060.
3. alpha-D-Glucosamine 1-phosphate => N-Acetyl-alpha-D-glucosamine 1-phosphate. Acetyl-CoA + alpha-D-Glucosamine 1-phosphate <=> CoA + N-Acetyl-alpha-D-glucosamine 1-phosphate (R05332, EC 2.3.1.157). Catalysed by bifunctional UDP-N-acetylglucosamine pyrophosphorylase / glucosamine-1-phosphate N-acetyltransferase: glmU (DESULF6_43960).
4. N-Acetyl-alpha-D-glucosamine 1-phosphate => UDP-N-acetyl-alpha-D-glucosamine. UTP + N-Acetyl-alpha-D-glucosamine 1-phosphate <=> Diphosphate + UDP-N-acetyl-alpha-D-glucosamine (R00416, EC 2.7.7.23). Catalysed by bifunctional UDP-N-acetylglucosamine pyrophosphorylase / glucosamine-1-phosphate N-acetyltransferase: glmU.

Modules complete in this genome
- UDP-GlcNAc biosynthesis, prokaryotes, Fru-6P => UDP-GlcNAc (M00909)
- UDP-MurNAc biosynthesis, Fru-6P => UDP-MurNAc (M00995)
